KBase model GCF_000520015.2: Inositol phosphate metabolism
Organism: Chania multitudinisentens RB-25
5 reactions and 4 genes.
The model file names no subsystems; reactions are grouped by the subsystem or pathway that their identifiers have in BiGG, VMH, KEGG or MetaCyc, so a group may be only a fragment of its pathway.

1. 1D-myo-Inositol 1-phosphate phosphohydrolase (rxn00881_c0), EC 3.1.3.25
   H2O + Inositol 1-phosphate => Phosphate + L-Inositol  (cytosol)
   Genes: Z042_RS10740

2. 1D-myo-Inositol 4-phosphate phosphohydrolase (rxn00882_c0), EC 3.1.3.25
   H2O + Inositol 4-phosphate => Phosphate + L-Inositol  (cytosol)
   Genes: Z042_RS10740

3. 2,4,6/3,5-Pentahydroxycyclohexanone hydro-lyase (rxn02007_c0), EC 4.2.1.44
   2-Inosose => H2O + DKDI  (cytosol)
   Genes: Z042_RS05440

4. 3D-(3,5/4)-Trihydroxycyclohexane-1,2-dione acylhydrolase (decyclizing) (rxn12147_c0), EC 3.7.1.-, 3.7.1.22
   H2O + DKDI => H+ + 5-Deoxy glucuronic acid  (cytosol)
   Genes: Z042_RS05430

5. 5-Deoxy-glucuranate isomerase (rxn12146_c0), EC 5.3.1.-
   5-Deoxy glucuronic acid <=> DKH  (cytosol)
   Genes: Z042_RS05415

Genes: Z042_RS10740, Z042_RS05415, Z042_RS05440, Z042_RS05430